Ligand: ACE
Organism: Ovis aries

Receptors in cell-cell communication lists:
- BDKRB2: listed by ConnectomeDB2025; inferred from the human pair; PMID 10748135